Organism: Rattus norvegicus (translated from human by orthology)
Modification: phosphorylation
Evidence: text mining, prediction, high-throughput screens or automatic expansion of pathway diagrams; not curated as such by hand; the effect may be indirect

Proteins and sites reported downstream:
Ezr: Thr567 [Sparser; PMID 23629860]
Gja1: Ser368 [REACH; PMID 26762268]

Upstream protein: S1pr2
Protein name: Sphingosine 1-phosphate receptor 2